Organism: Solimonas terrae. Proteins placed by automatic annotation (unreviewed entries).

Sub-pathway: S-adenosyl-L-methionine from L-methionine
Step 1 of 1: methionine adenosyltransferase (EC 2.5.1.6). Genes: metK (G7Y85_09980, A0A6M2BR73)
  L-methionine + ATP + H2O = S-adenosyl-L-methionine + phosphate + diphosphate [RHEA:21080]

Pathway: S-adenosyl-L-methionine biosynthesis (amino-acid biosynthesis) in Solimonas terrae.
